L-threonine biosynthesis in Pseudomonas putida KT2440

Class: Amino-acid biosynthesis. Proteins placed by automatic annotation (unreviewed entries).

Sub-pathway: L-threonine from L-aspartate
Step 2 of 5: aspartate-semialdehyde dehydrogenase (EC 1.2.1.11). Genes: asd (PP_1989, Q88LE4)
  L-aspartate 4-semialdehyde + phosphate + NADP(+) = 4-phospho-L-aspartate + NADPH + H(+) [RHEA:24284]
Step 3 of 5: homoserine dehydrogenase (EC 1.1.1.3). Genes: hom (PP_1470, Q88MU8)
  L-homoserine + NAD(+) = L-aspartate 4-semialdehyde + NADH + H(+) [RHEA:15757]
Step 4 of 5: homoserine kinase (EC 2.7.1.39). Genes: thrB (PP_0121, Q88RK8)
  L-homoserine + ATP = O-phospho-L-homoserine + ADP + H(+) [RHEA:13985]
Step 5 of 5: threonine synthase (EC 4.2.3.1). Genes: thrC (PP_1471, Q88MU7)
  O-phospho-L-homoserine + H2O = L-threonine + phosphate [RHEA:10840]

Not placed at a step:
Other members. Genes: PP_0664 (Q88Q34)
